Cobalamin transport and metabolism - Brucella canis ATCC 23365
KEGG pathway bcs04980
Organism: Brucella canis ATCC 23365 (Prokaryotes > Bacteria > Alphaproteobacteria > Brucella)
The steps and any description are KEGG's general ones. This genome's genes are matched to them by orthology.
Class: Organismal Systems > Digestive system

Interactions and regulation (reference wiring, genes placed by orthology)
* Key: -> activation, -| inhibition, => induced expression, =| repressed expression, --- binding, -+- dissociation, ..> indirect effect, -/- lost interaction, ... state change.
* BCAN_A2020 [MMAB] -> Cob(II)alamin (binding/association)
* Cobamide coenzyme -> BCAN_A1212 [MUT]

Genes
* BCAN_A2020: ATP:cob(I)alamin adenosyltransferase [K00798; EC 2.5.1.17]
* BCAN_A1212: methylmalonyl-CoA mutase N-terminal domain [K01847; EC 5.4.99.2]
* metH (BCAN_A0193): methionine synthase [K00548; EC 2.1.1.13]
